Glycogen biosynthesis in Oceanibaculum pacificum

Class: Glycan biosynthesis. Proteins placed by automatic annotation (unreviewed entries).

Other members. Genes: glgB (AUP43_04145, A0A154WGZ5)
